Pyrimidine degradation in Flagellatimonas centrodinii R2A-3

Genome GCF_016918765.2 (Gammaproteobacteria); 4 of 7 orthologous groups present.

- RidA, Enamine deaminase RidA (COG0251; EC 3.5.99.10): JN531_RS09820 (WP_228348697.1, 126 aa)
- NfnB, Malonic semialdehyde reductase (COG0778; EC 1.1.1.298): JN531_RS05910 (WP_228347934.1, 328 aa), JN531_RS16190 (WP_228349887.1, 367 aa)
- YdfG, 3-hydroxy acid dehydrogenase (COG4221; 1.1.1.298;EC 1.1.1.381): JN531_RS07845 (WP_228348307.1, 281 aa), JN531_RS08515 (WP_228348441.1, 248 aa), JN531_RS11610 (WP_228349028.1, 286 aa), JN531_RS16045 (WP_228349862.1, 279 aa)
- RutF, NADH-flavin reductase (COG1853; EC 1.5.1.42): JN531_RS04330 (WP_228347629.1, 327 aa)
Not found in this genome: SsuD (COG2141), PncA (COG1335), UraA (COG2233)
